Organism: Streptomyces triticirhizae. Proteins placed by automatic annotation (unreviewed entries).

Sub-pathway: CoA from (R)-pantothenate
Step 1 of 5: pantothenate kinase (EC 2.7.1.33). Genes: coaX (EBN88_27180, A0A3M2KZB5), coaA (EBN88_02140, A0A3M2M9S4)
  (R)-pantothenate + ATP = (R)-4'-phosphopantothenate + ADP + H(+) [RHEA:16373]
Step 3 of 5: phosphopantothenoylcysteine decarboxylase (EC 4.1.1.36); phosphopantothenate--cysteine ligase (CTP) (EC 6.3.2.5). Genes: coaBC (EBN88_17560, A0A3M2LT75)
  N-[(R)-4-phosphopantothenoyl]-L-cysteine + H(+) = (R)-4'-phosphopantetheine + CO2 [RHEA:16793]
  (R)-4'-phosphopantothenate + L-cysteine + CTP = N-[(R)-4-phosphopantothenoyl]-L-cysteine + CMP + diphosphate + H(+) [RHEA:19397]
Step 4 of 5: pantetheine-phosphate adenylyltransferase (EC 2.7.7.3). Genes: coaD (EBN88_23240, A0A3M2LC78)
  (R)-4'-phosphopantetheine + ATP + H(+) = 3'-dephospho-CoA + diphosphate [RHEA:19801]
Step 5 of 5: dephospho-CoA kinase (EC 2.7.1.24). Genes: coaE (EBN88_00965, A0A3M2MAH4)
  3'-dephospho-CoA + ATP = ADP + CoA + H(+) [RHEA:18245]

Pathway: coenzyme A biosynthesis (cofactor biosynthesis) in Streptomyces triticirhizae.
